Folate biosynthesis - Pendulispora brunnea
KEGG pathway pbru00790
Organism: Pendulispora brunnea (Prokaryotes > Bacteria > Myxococcota > Pendulispora)
Genes are placed on KEGG's reference pathway by orthology. The organism may not use every step.
Only part of this genome's gene assignments is listed here.
Class: Metabolism > Metabolism of cofactors and vitamins

Reactions:
7,8-Dihydroneopterin 3'-triphosphate => 7,8-Dihydroneopterin. 7,8-Dihydroneopterin 3'-triphosphate + 3 H2O <=> 7,8-Dihydroneopterin + 3 Orthophosphate (R04620, EC 3.1.3.1). Catalysed by alkaline phosphatase: LZC95_23945.
6-(Hydroxymethyl)-7,8-dihydropterin => 6-Hydroxymethyl-7,8-dihydropterin diphosphate. ATP + 6-(Hydroxymethyl)-7,8-dihydropterin <=> AMP + 6-Hydroxymethyl-7,8-dihydropterin diphosphate (R03503, EC 2.7.6.3). Catalysed by 2-amino-4-hydroxy-6-hydroxymethyldihydropteridine diphosphokinase: folK (LZC95_40215).
6-(Hydroxymethyl)-7,8-dihydropterin => Dihydropteroate. 6-(Hydroxymethyl)-7,8-dihydropterin + 4-Aminobenzoate <=> Dihydropteroate + H2O (R03066, EC 2.5.1.15). Catalysed by dihydropteroate synthase: folP (LZC95_39140).
6-Hydroxymethyl-7,8-dihydropterin diphosphate => Dihydropteroate. 6-Hydroxymethyl-7,8-dihydropterin diphosphate + 4-Aminobenzoate <=> Diphosphate + Dihydropteroate (R03067, EC 2.5.1.15). Catalysed by dihydropteroate synthase: folP.
GTP => 2,5-Diamino-6-(5-phospho-D-ribosylamino)pyrimidin-4(3H)-one. GTP + 4 H2O <=> Formate + 2,5-Diamino-6-(5-phospho-D-ribosylamino)pyrimidin-4(3H)-one + 2 Orthophosphate (R00425, EC 3.5.4.25). Catalysed by GTP cyclohydrolase II: ribA (LZC95_39190); 3,4-dihydroxy 2-butanone 4-phosphate synthase / GTP cyclohydrolase II: ribB (LZC95_35685).
7,8-Dihydroneopterin 3'-triphosphate => 6-Carboxy-5,6,7,8-tetrahydropterin. 7,8-Dihydroneopterin 3'-triphosphate + H2O <=> 6-Carboxy-5,6,7,8-tetrahydropterin + Acetaldehyde + Triphosphate (R09959, EC 4.1.2.50). Catalysed by 6-pyruvoyltetrahydropterin/6-carboxytetrahydropterin synthase: queD (LZC95_21685).
7,8-Dihydroneopterin 3'-triphosphate => 6-Pyruvoyltetrahydropterin. 7,8-Dihydroneopterin 3'-triphosphate <=> 6-Pyruvoyltetrahydropterin + Triphosphate (R04286, EC 4.2.3.12). Catalysed by 6-pyruvoyltetrahydropterin/6-carboxytetrahydropterin synthase: queD.
GTP => (8S)-3',8-Cyclo-7,8-dihydroguanosine 5'-triphosphate. GTP + S-Adenosyl-L-methionine + Reduced acceptor <=> (8S)-3',8-Cyclo-7,8-dihydroguanosine 5'-triphosphate + 5'-Deoxyadenosine + L-Methionine + Acceptor (R09394, EC 4.1.99.22). Catalysed by GTP 3',8-cyclase: moaA (LZC95_11290).
(8S)-3',8-Cyclo-7,8-dihydroguanosine 5'-triphosphate => Precursor Z. (8S)-3',8-Cyclo-7,8-dihydroguanosine 5'-triphosphate + H2O <=> Precursor Z + Diphosphate (R11372, EC 4.6.1.17). Catalysed by cyclic pyranopterin monophosphate synthase: moaC (LZC95_11310).
Tetrahydrobiopterin => 4a-Hydroxytetrahydrobiopterin. L-Phenylalanine + Tetrahydrobiopterin + Oxygen <=> L-Tyrosine + 4a-Hydroxytetrahydrobiopterin (R07211, EC 1.14.16.1). Catalysed by phenylalanine-4-hydroxylase: phhA (LZC95_21480).
Molybdoenzyme molybdenum cofactor => Cytidylyl molybdenum cofactor. Molybdoenzyme molybdenum cofactor + CTP <=> Cytidylyl molybdenum cofactor + Diphosphate (R11582, EC 2.7.7.76). Catalysed by molybdenum cofactor cytidylyltransferase: LZC95_04195.
